Carbohydrate-active enzymes of one genome, by CAZy family (locus or protein name [GenBank protein]).
GlycosylTransferases (GT) in 1 proteins; Carbohydrate Esterases (CE) in 1 proteins

GT2 (1): MGM1_0060 [AIV03393.1]
CE9 (1): MGM1_0580 (NagA) [AIV03445.1]

The entry described above is Candidatus Malacoplasma girerdii VCU_M1.